# Two-component system - Caldimonas brevitalea
KEGG pathway pbh02020
Organism: Caldimonas brevitalea (Prokaryotes > Bacteria > Betaproteobacteria > Caldimonas)
Projected from a reference pathway through KEGG orthologs, so not all of it need apply to this organism.
Class: Environmental Information Processing > Signal transduction

Two-component signal transduction systems enable bacteria to sense, respond, and adapt to changes in their environment or in their intracellular state. Each two-component system consists of a sensor protein-histidine kinase (HK) and a response regulator (RR). In the prototypical two-component pathway, the sensor HK phosphorylates its own conserved His residue in response to a signal(s) in the environment. Subsequently, the phosphoryl group of HK is transferred onto a specific Asp residue on the RR. The activated RR can then effect changes in cellular physiology, often by regulating gene expression. Two-component pathways thus often enable cells to sense and respond to stimuli by inducing changes in transcription.

Interactions and regulation (reference wiring, genes placed by orthology)
* Orthophosphate is linked to phoR (relation type not given).
* phoR activates phoB by phosphorylation.
* Potassium cation is linked to envZ (relation type not given).
* envZ activates ompR by phosphorylation.
* creC activates creB by phosphorylation.
* Copper is linked to AAW51_4011 [cusS] (relation type not given).
* AAW51_4011 [cusS] activates cusR by phosphorylation.
* cusR induces expression of AAW51_4036 [cusC], cusB and cusA.
* tctE activates tctD by phosphorylation.
* tctD induces expression of tctA/AAW51_3822 [tctA], tctB/AAW51_3823 [tctB] and tctC.
* AAW51_0905 [nreC] induces expression of AAW51_0905 [nreC].
* glnD activates glnB.
* glnB activates glnL.
* glnL activates glnG by phosphorylation.
* glnG induces expression of glnA.
* Nitrogen is linked to glnL and AAW51_0348 [ntrY] (relation type not given).
* AAW51_0348 [ntrY] activates AAW51_0349 [ntrX] by phosphorylation.
* Succinate/(S)-Malate/L-Aspartate is linked to AAW51_1119 [dctB] (relation type not given).
* pilS activates the complex of pilR + AAW51_0212 [rpoN]/AAW51_3841 [rpoN] by phosphorylation.
* The complex of pilR + AAW51_0212 [rpoN]/AAW51_3841 [rpoN] induces expression of pilA.
* glrK activates the complex of glrR + AAW51_0212 [rpoN]/AAW51_3841 [rpoN] by phosphorylation.
* The complex of pilJ + pilL + pilI activates pilG and pilH by phosphorylation.
* The complex of cheA + aer group (aer, mcp, tsr, AAW51_0743 [mcp], AAW51_3333 [mcp], AAW51_3496 [mcp], AAW51_3866 [mcp], AAW51_4233 [mcp], AAW51_5327 [mcp], AAW51_5349 [mcp]) + cheW activates cheY and cheB/cheBR/AAW51_3158 [cheB] by phosphorylation.
* cheB/cheBR/AAW51_3158 [cheB] inhibits aer group by demethylation.
* cheR/cheBR activates aer group by methylation.
* Succinate/Fumarate is linked to dctS (relation type not given).
* dctS activates dctR by phosphorylation.
* dctR induces expression of AAW51_0378 [dctP] group (AAW51_0378 [dctP], AAW51_1009 [dctP], AAW51_1472 [dctP], AAW51_3267 [dctP], AAW51_3268 [dctP], AAW51_3269 [dctP], AAW51_4398 [dctP]), AAW51_1010 [dctQ] group (AAW51_1010 [dctQ], AAW51_1474 [dctQ], AAW51_3265 [dctQ], AAW51_4209 [dctQ], AAW51_4397 [dctQ]) and AAW51_1011 [dctM] group (AAW51_1011 [dctM], AAW51_1473 [dctM], AAW51_3266 [dctM], AAW51_4208 [dctM], AAW51_4396 [dctM]).
* algZ activates algR by phosphorylation.
* dctD induces expression of aspQ, gltL, gltK, gltJ and gltI.
* regB activates regA by phosphorylation.
* regA induces expression of AAW51_1515 [CYC] group (AAW51_1515 [CYC], AAW51_1718 [CYC], AAW51_3352 [CYC], AAW51_3884 [CYC], AAW51_4187 [CYC], AAW51_5153 [CYC]), AAW51_4638 [UQCRFS1], AAW51_4637 [CYTB], AAW51_4636 [CYC1], ccoN, ccoO, ccoQ, ccoP, cydA and cydB.
* flgM inhibits fliA.

Genes
* phoR (AAW51_2230): histidine kinase [K07636; EC 2.7.13.3]
* phoB (AAW51_2229): chemotaxis protein CheY [K07657]
* phoD (AAW51_3716): alkaline phosphatase [K01113; EC 3.1.3.1]
* phoD (AAW51_5474): phosphodiesterase [K01113; EC 3.1.3.1]
* pstS (AAW51_2224): phosphate ABC transporter substrate-binding protein [K02040]
* envZ (AAW51_2428): histidine kinase [K07638; EC 2.7.13.3]
* envZ (AAW51_5116): two-component system, OmpR family, osmolarity sensor histidine kinase EnvZ [K07638; EC 2.7.13.3]
* ompR (AAW51_2429): chemotaxis protein CheY [K07659]
* ompR (AAW51_5117): two component transcriptional regulator [K07659]
* AAW51_1368: histidine kinase [K07639; EC 2.7.13.3]
* AAW51_3879: serine protease [K04771; EC 3.4.21.107]
* AAW51_4469: serine peptidase [K04771; EC 3.4.21.107]
* creC (AAW51_5493): histidine kinase [K07641; EC 2.7.13.3]
* creB (AAW51_5492): catabolic regulation response regulator [K07663]
* AAW51_4011: hypothetical protein [K07644; EC 2.7.13.3]
* cusR (AAW51_4012): transcriptional regulator [K07665]
* AAW51_4036: heavy metal RND efflux outer membrane protein, CzcC family [K07796]
* cusB (AAW51_4037): RND transporter [K07798]
* cusA (AAW51_4038): cation transporter [K07787]
* flhD (AAW51_2641): flagellar transcriptional regulator FlhD [K02403]
* flhD (AAW51_4315): flagellar transcriptional regulator FlhD [K02403]
* flhC (AAW51_2640): transcriptional regulator [K02402]
* flhC (AAW51_4316): transcriptional regulator [K02402]
* fliC (AAW51_3690): Lateral flagellin [K02406]
* fliC (AAW51_4303): flagellin [K02406]
* fliC (AAW51_4305): flagellin [K02406]
* fliA (AAW51_0301): flagellar biosynthesis sigma factor [K02405]
* fliA (AAW51_3669): flagellar biosynthesis sigma factor [K02405]
* fliA (AAW51_4290): flagellar biosynthesis sigma factor [K02405]
* motA (AAW51_3668): chemotaxis protein [K02556]
* motA (AAW51_4298): flagellar motor protein MotA [K02556]
* tctE (AAW51_1931): histidine kinase [K07649; EC 2.7.13.3]
* tctE (AAW51_1954): two-component system, OmpR family, sensor histidine kinase TctE [K07649; EC 2.7.13.3]
* tctE (AAW51_5379): two-component system, OmpR family, sensor histidine kinase TctE [K07649; EC 2.7.13.3]
* tctD (AAW51_1932): chemotaxis protein CheY [K07774]
* tctD (AAW51_5380): chemotaxis protein CheY [K07774]
* tctA (AAW51_1935): tripartite tricarboxylate transporter TctA [K07793]
* AAW51_3822: tricarboxylate transport membrane protein [K07793]
* tctB (AAW51_1934): putative tricarboxylic transport membrane protein [K07794]
* AAW51_3823: membrane protein [K07794]
* tctC (AAW51_1933): C4-dicarboxylate ABC transporter substrate-binding protein [K07795]
* AAW51_1105: cytochrome C oxidase subunit I [K02259; EC 1.17.99.9]
* dnaA (AAW51_0001): chromosomal replication initiator protein DnaA [K02313]
* chvI (AAW51_4941): transcriptional regulator [K14981]
* AAW51_2959: lanthionine biosynthesis protein LanB [K20483; EC 3.13.2.4]
* citE (AAW51_1575): aldolase [K01644; EC 4.1.3.34]
* algZ (AAW51_1408): histidine kinase [K08082; EC 2.7.13.3]
* algR (AAW51_1409): LytTR family transcriptional regulator [K08083]
* AAW51_0379: sensor histidine kinase [K07675; EC 2.7.13.3]
* AAW51_0425: two-component response regulator [K07689]
* AAW51_4335: LuxR family transcriptional regulator [K07689]
* AAW51_4519: sensory box histidine kinase/response regulator [K07679; EC 2.7.13.3]
* AAW51_0905: two component transcriptional regulator, LuxR family [K07696]
* AAW51_4978: hypothetical protein [K02651]
* AAW51_4983: integral membrane protein [K02651]
* AAW51_4977: flp pilus assembly protein RcpC/CpaB [K02279]
* AAW51_4976: general secretion pathway protein D [K02280]
* cpaF (AAW51_4975): secretion system protein E [K02283; EC 7.4.2.8]
* tadB (AAW51_4974): pilus assembly protein [K12510]
* tadC (AAW51_4973): secretion system protein [K12511]
* glnD (AAW51_2586): protein-PII uridylyltransferase [K00990; EC 2.7.7.59]
* glnB (AAW51_1797): nitrogen regulatory protein P-II [K04751]
* glnL (AAW51_3321): histidine kinase [K07708; EC 2.7.13.3]
* glnG (AAW51_3320): chemotaxis protein CheY [K07712]
* glnA (AAW51_2985): glutamine synthetase [K01915; EC 6.3.1.2]
* AAW51_0348: histidine kinase [K13598; EC 2.7.13.3]
* AAW51_0349: XRE family transcriptional regulator [K13599]
* atoD (AAW51_0877): acetyl-CoA:acetoacetyl-CoA transferase subunit alpha [K01034; EC 2.8.3.8, 2.8.3.9]
* AAW51_0375: butyrate-acetoacetate CoA-transferase subunit B [K01035; EC 2.8.3.8, 2.8.3.9]
* atoA (AAW51_0878): acetate CoA-transferase [K01035; EC 2.8.3.8, 2.8.3.9]
* AAW51_2904: acetyl-CoA acetyltransferase [K00626; EC 2.3.1.9]
* AAW51_4699: acetyl-CoA acetyltransferase [K00626; EC 2.3.1.9]
* AAW51_1119: C4-dicarboxylate transport sensor protein DctB [K10125; EC 2.7.13.3]
* pilS (AAW51_1048): histidine kinase [K02668; EC 2.7.13.3]
* pilR (AAW51_1049): Fis family transcriptional regulator [K02667]
* AAW51_0212: RNA polymerase subunit sigma-54 [K03092]
* AAW51_3841: RNA polymerase subunit sigma-54 [K03092]
* pilA (AAW51_0098): type IV pilus assembly protein PilA [K02650]
* glrK (AAW51_2873): histidine kinase [K07711; EC 2.7.13.3]
* glrR (AAW51_2875): response regulator GlrR [K07715]
* cheR (AAW51_0984): SAM-dependent methyltransferase [K00575; EC 2.1.1.80]
* cheR (AAW51_3157): chemotaxis protein CheR [K00575; EC 2.1.1.80]
* cheR (AAW51_4244): chemotaxis protein methyltransferase CheR [K00575; EC 2.1.1.80]
* cheR (AAW51_4350): chemotaxis protein CheR [K00575; EC 2.1.1.80]
* cheBR (AAW51_0471): two-component system, chemotaxis family, CheB/CheR fusion protein [K13924; EC 2.1.1.80, 3.1.1.61]
* cheBR (AAW51_1020): chemotaxis protein [K13924; EC 2.1.1.80, 3.1.1.61]
* mcp (AAW51_0274): chemotaxis protein [K03406]
* AAW51_0743: methyl-accepting chemotaxis protein [K03406]
* mcp (AAW51_0977): methyl-accepting chemotaxis protein [K03406]
* mcp (AAW51_0981): chemotaxis protein [K03406]
* mcp (AAW51_0983): methyl-accepting chemotaxis protein [K03406]
* mcp (AAW51_1516): methyl-accepting chemotaxis protein [K03406]
* mcp (AAW51_1542): chemotaxis protein [K03406]
* mcp (AAW51_1676): methyl-accepting chemotaxis protein [K03406]
* mcp (AAW51_1908): methyl-accepting chemotaxis protein [K03406]
* tsr (AAW51_2002): chemotaxis protein [K03406]
* AAW51_3333: methyl-accepting chemotaxis protein I serine chemoreceptor protein [K03406]
* mcp (AAW51_3375): methyl-accepting chemotaxis protein [K03406]
* AAW51_3496: methyl-accepting chemotaxis protein I serine chemoreceptor protein [K03406]
* AAW51_3866: methyl-accepting chemotaxis protein I serine chemoreceptor protein [K03406]
* mcp (AAW51_3883): methyl-accepting chemotaxis protein [K03406]
* mcp (AAW51_4163): methyl-accepting chemotaxis protein [K03406]
* AAW51_4233: methyl-accepting chemotaxis protein I serine chemoreceptor protein [K03406]
* mcp (AAW51_4341): methyl-accepting chemotaxis protein [K03406]
* mcp (AAW51_4343): methyl-accepting chemotaxis protein [K03406]
* mcp (AAW51_4345): methyl-accepting chemotaxis protein [K03406]
* mcp (AAW51_4346): methyl-accepting chemotaxis protein [K03406]
* mcp (AAW51_4348): chemotaxis protein [K03406]
* AAW51_5327: methyl-accepting chemotaxis protein I serine chemoreceptor protein [K03406]
* AAW51_5349: methyl-accepting chemotaxis protein [K03406]
* aer (AAW51_4164): chemotaxis protein [K03776]
* cheW (AAW51_0982): chemotaxis protein CheW [K03408]
* cheW (AAW51_4340): chemotaxis protein CheW [K03408]
* cheW (AAW51_4342): chemotaxis protein CheW [K03408]
* cheW (AAW51_4344): chemotaxis protein CheW [K03408]
* cheW (AAW51_4347): chemotaxis protein CheW [K03408]
* cheA (AAW51_0411): chemotaxis protein CheA [K03407; EC 2.7.13.3]
* cheA (AAW51_0980): chemotaxis protein CheA [K03407; EC 2.7.13.3]
* cheA (AAW51_4339): chemotaxis protein [K03407; EC 2.7.13.3]
* cheY (AAW51_0978): chemotaxis protein CheY [K03413]
* cheY (AAW51_4296): chemotaxis protein CheY [K03413]
* cheY (AAW51_4338): Fis family transcriptional regulator [K03413]
* cheB (AAW51_0986): chemotaxis protein CheY [K03412; EC 3.1.1.61, 3.5.1.44]
* AAW51_3158: chemotaxis response regulator protein-glutamate methylesterase CheB [K03412; EC 3.1.1.61, 3.5.1.44]
* cheB (AAW51_3557): two-component system, chemotaxis family, response regulator CheB [K03412; EC 3.1.1.61, 3.5.1.44]
* cheB (AAW51_4352): chemotaxis protein [K03412; EC 3.1.1.61, 3.5.1.44]
* pilJ (AAW51_1077): chemotaxis protein [K02660]
* pilI (AAW51_1076): chemotaxis protein CheW [K02659]
* pilL (AAW51_1078): twitching motility protein [K06596]
* pilG (AAW51_1074): chemotaxis protein CheY [K02657]
* pilH (AAW51_1075): chemotaxis protein CheY [K02658]
* AAW51_2456: histidine kinase [K11354; EC 2.7.13.3]
* dctS (AAW51_0272): histidine kinase [K11711; EC 2.7.13.3]
* dctR (AAW51_0273): histidine kinase [K11712]
* AAW51_0378: hypothetical protein [K11688]
* AAW51_1009: C4-dicarboxylate ABC transporter [K11688]
* AAW51_1472: ABC transporter substrate-binding protein [K11688]
* AAW51_3267: ABC transporter substrate-binding protein [K11688]
* AAW51_3268: ABC transporter substrate-binding protein [K11688]
* AAW51_3269: ABC transporter substrate-binding protein [K11688]
* AAW51_4398: C4-dicarboxylate ABC transporter [K11688]
* AAW51_1010: C4-dicarboxylate ABC transporter permease [K11689]
* AAW51_1474: C4-dicarboxylate ABC transporter [K11689]
* AAW51_3265: C4-dicarboxylate ABC transporter substrate-binding protein [K11689]
* AAW51_4209: sugar transporter [K11689]
* AAW51_4397: C4-dicarboxylate ABC transporter permease [K11689]
* AAW51_1011: C4-dicarboxylate ABC transporter permease [K11690]
* AAW51_1473: L-dehydroascorbate transporter large permease subunit [K11690]
* AAW51_3266: C4-dicarboxylate ABC transporter [K11690]
* AAW51_4208: C4-dicarboxylate ABC transporter [K11690]
* AAW51_4396: membrane protein [K11690]
* dctD (AAW51_1118): Fis family transcriptional regulator [K17061]
* gltL (AAW51_0999): amino acid ABC transporter ATP-binding protein [K10004; EC 7.4.2.1]
* gltK (AAW51_0998): amino acid ABC transporter permease [K10002]
* gltJ (AAW51_0997): glutamate ABC transporter permease [K10003]
* gltI (AAW51_0996): ABC transporter substrate-binding protein [K10001]
* aspQ (AAW51_1003): glutaminase [K05597; EC 3.5.1.38]
* AAW51_1377: catabolite gene activator protein [K10914]
* AAW51_3116: Crp/Fnr family transcriptional regulator [K10914]
* AAW51_4432: Crp/Fnr family transcriptional regulator [K10914]
* AAW51_4800: Crp/Fnr family transcriptional regulator [K10914]
* AAW51_5409: Crp/Fnr family transcriptional regulator [K10914]
* regB (AAW51_0635): histidine kinase [K15011; EC 2.7.13.3]
* regA (AAW51_0636): chemotaxis protein CheY [K15012]
* AAW51_4638: ubiquinol-cytochrome C reductase [K00411; EC 7.1.1.8]
* AAW51_4637: cytochrome B [K00412]
* AAW51_4636: cytochrome C [K00413]
* AAW51_1515: hypothetical protein [K08738]
* AAW51_1718: cytochrome C' [K08738]
* AAW51_3352: cytochrome C [K08738]
* AAW51_3884: histidine kinase [K08738]
* AAW51_4187: cytochrome C' [K08738]
* AAW51_5153: methyl-accepting chemotaxis protein [K08738]
* ccoN (AAW51_1958): cbb3-type cytochrome c oxidase subunit I [K00404; EC 7.1.1.9]
* ccoO (AAW51_1959): cbb3-type cytochrome c oxidase subunit II [K00405]
* ccoQ (AAW51_1960): cytochrome oxidase [K00407]
* ccoP (AAW51_1961): cytochrome oxidase subunit III [K00406]
* cydA (AAW51_3588): membrane protein [K00425; EC 7.1.1.7]
* cydB (AAW51_3587): cytochrome d ubiquinol oxidase subunit II [K00426; EC 7.1.1.7]
* tolC (AAW51_1609): channel protein TolC [K12340]
* tolC (AAW51_3411): outer membrane protein [K12340]
* AAW51_5403: type I secretion protein TolC [K12340]
* AAW51_3346: hypothetical protein [K19620]
* AAW51_1216: sugar transporter [K01991]
* AAW51_3218: sugar ABC transporter substrate-binding protein [K01991]
* AAW51_3234: protein-tyrosine phosphatase [K25307; EC 3.1.3.48]
* AAW51_0645: hypothetical protein [K01179; EC 3.2.1.4]
* AAW51_2245: endoglucanase [K01179; EC 3.2.1.4]
* AAW51_2817: cellulase [K01179; EC 3.2.1.4]
* AAW51_2818: hypothetical protein [K01179; EC 3.2.1.4]
* AAW51_3737: hypothetical protein [K01179; EC 3.2.1.4]
* AAW51_0117: N-acyl-L-homoserine lactone synthetase [K13061; EC 2.3.1.184]
* AAW51_2646: sensory box histidine kinase/response regulator [K20973; EC 2.7.13.3]
* flgM (AAW51_3666): negative regulator of flagellin synthesis FlgM [K02398]
* flgM (AAW51_4287): negative regulator of flagellin synthesis FlgM [K02398]
* AAW51_1305: histidine kinase
* AAW51_2200: response regulator
* AAW51_2607: acetyl-CoA acetyltransferase [K00632; EC 2.3.1.16]
* AAW51_4543: trypsin
* AAW51_4769: histidine kinase
* AAW51_5202: sensor histidine kinase
* AAW51_5552: calcium-binding protein
